Organism: Cytospora leucostoma. Proteins placed by automatic annotation (unreviewed entries).

Other members. Genes: VPNG_01385 (A0A423XLC9)

Pathway: protein lipoylation via exogenous pathway (protein modification) in Cytospora leucostoma.
